Organism: Halopelagius inordinatus. Proteins placed by automatic annotation (unreviewed entries).

Sub-pathway: sirohydrochlorin from precorrin-2
Step 1 of 1: precorrin-2 dehydrogenase (EC 1.3.1.76). Genes: SAMN04488063_2366 (A0A1I2SNX4)
  precorrin-2 + NAD(+) = sirohydrochlorin + NADH + 2 H(+) [RHEA:15613]

Pathway: siroheme biosynthesis (porphyrin-containing compound metabolism) in Halopelagius inordinatus.
